MapMan bin: Enzyme classification > EC_4 lyases > EC_4.2 carbon-oxygen lyase
Species: Utricularia gibba
Database: MapMan bin assignment (PLAZA 5.0)
Identifier: 50.4.2
Parent bin: Enzyme classification > EC_4 lyases

Genes assigned to this bin (14):
unitig_0.g995, unitig_22.g5115, unitig_32.g11660, unitig_32.g11685, unitig_578.g15790, unitig_578.g16386, unitig_578.g16391, unitig_61.g26021, unitig_63.g29482, unitig_746.g26809, unitig_746.g26810, unitig_748.g7850, unitig_8.g4135, unitig_899.g15533
